Peptidyl-diphthamide biosynthesis in Frankliniella occidentalis

Class: Protein modification. Proteins placed by automatic annotation (unreviewed entries).

Member: diphthine--ammonia ligase (EC 6.3.1.14). Genes: LOC113217960 (A0A6J1TT85)
  diphthine-[translation elongation factor 2] + NH4(+) + ATP = diphthamide-[translation elongation factor 2] + AMP + diphosphate + H(+) [RHEA:19753]
Member: 2-(3-amino-3-carboxypropyl)histidine synthase (EC 2.5.1.108). Genes: LOC113217954 (A0A6J1TKJ7)
  L-histidyl-[translation elongation factor 2] + S-adenosyl-L-methionine = 2-[(3S)-amino-3-carboxypropyl]-L-histidyl-[translation elongation factor 2] + S-methyl-5'-thioadenosine + H(+) [RHEA:36783]
Member: diphthine methyl ester synthase (EC 2.1.1.314). Genes: LOC113206276 (A0A6J1SFG4)
  2-[(3S)-amino-3-carboxypropyl]-L-histidyl-[translation elongation factor 2] + 4 S-adenosyl-L-methionine = diphthine methyl ester-[translation elongation factor 2] + 4 S-adenosyl-L-homocysteine + 3 H(+) [RHEA:42652]
Other members. Genes: LOC113208019 (A0A6J1SMS7)
